TCA cycle (plant)

Organism: Solanum lycopersicum
Source: Plant Reactome R-SLY-1119533; GO: tricarboxylic acid cycle (GO:0006099)

Inferred computationally, by protein orthology, from the curated rice pathway; names of forms and residue numbers follow that pathway's proteins.

Part of: Generation of precursor metabolites and energy

Steps in order:

Step 1: isocitrate + NAD+ => 2-oxoglutarate + CO2 + NADH + H+
ISCIT + NAD+ -> 2OG + CO2 + NADH + H+
Location: mitochondrial matrix
Enzyme or catalyst: IDH (NAD) complex, isocitrate dehydrogenase (NAD+) activity (EC 1.1.1.41)
Where:
  ISCIT = D-threo-isocitrate(3-)
  2OG = 2-oxoglutarate(2-)
  IDH (NAD) complex = complex of Homologues of IDH (NAD) r2 (LOC_OS04G40310.1, LOC101246460
  Homologues of IDH (NAD) r2 (LOC_OS04G40310.1 = any of ICDH1, LOC101253647
Next: step 2

Step 2: 2-oxoglutarate + coA-SH + NAD+ => succinyl-CoA + CO2 + NADH + H+
2OG + CoA-SH + NAD+ -> SUCC-CoA + CO2 + NADH + H+
Location: mitochondrial matrix
Enzyme or catalyst: OGDH complex, obsolete oxoglutarate dehydrogenase (NAD+) activity (EC 1.2.1.105)
Where:
  CoA-SH = coenzyme A(4-)
  SUCC-CoA = succinyl-CoA(5-)
  OGDH complex = complex of Homologues of 2-oxoglutarate dehydrogenase E1 component putative 2, Homologues of 2-oxoglutarate dehydrogenase E2 component putative, Homologues of LPDE3-1 (LOC_OS01G22520.1)
  Homologues of 2-oxoglutarate dehydrogenase E1 component putative 2 = any of Solyc05g054640.3, LOC101264112
  Homologues of 2-oxoglutarate dehydrogenase E2 component putative = any of alpha-kGDH, LOC101268590
  Homologues of LPDE3-1 (LOC_OS01G22520.1) = any of LPDE3-1 (LOC_OS01G22520.1) (LOC544237), LPDE3-1 (LOC_OS01G22520.1) (LOC101245444)
Next: step 3

Step 3: succinyl-CoA + ADP + orthophosphate => succinate + ATP + CoA-SH
SUCC-CoA + ADP + Pi -> SUCCA + ATP + CoA-SH
Location: mitochondrial matrix
Enzyme or catalyst: SCS dimer, succinate-CoA ligase (ADP-forming) activity (EC 6.2.1.5)
Where:
  SUCCA = succinate(2-)
  SCS dimer = complex of Homologues of SCS alpha (LOC_OS07G38970.1), LOC543863
  Homologues of SCS alpha (LOC_OS07G38970.1) = any of LOC543943, SCOA
Next: step 4

Step 4: succinate + ubiquinone => fumarate + ubiquinol
SUCCA [mitochondrial matrix] + CoQ [mitochondrial inner membrane] -> FUMA [mitochondrial matrix] + QH2 [mitochondrial inner membrane]
Enzyme or catalyst: SDH complex [mitochondrial inner membrane], succinate dehydrogenase (quinone) activity (EC 1.3.5.1)
Where:
  CoQ = coenzyme Q10
  FUMA = fumarate(2-)
  QH2 = ubiquinol
  SDH complex = complex of LOC101256641, SDH2 subunits, Ghost homologue of SDH3 subunits, Ghost homologue of SDH4 (LOC_Os01g70980)
  SDH2 subunits = any of Homologues of SDH2-1 (LOC_OS08G02640.1), Homologues of SDH2-3 (LOC_OS09G20440.1)
  Homologues of SDH2-1 (LOC_OS08G02640.1) = any of Solyc02g092730.3, LOC100736507
  Homologues of SDH2-3 (LOC_OS09G20440.1) = any of LOC101252979, LOC101253277
Next: step 5

Step 5: fumarate + H2O <=> malate
FUMA + H2O -> MAL
Location: mitochondrial matrix
Enzyme or catalyst: Homologues of FUM1 (LOC_Os03g21950.1), fumarate hydratase activity (EC 4.2.1.2)
Where:
  MAL = (S)-malate(2-)
  Homologues of FUM1 (LOC_Os03g21950.1) = any of LOC101265278, LOC101243791
Next: step 6, step 8

Step 6: malate + NAD+ <=> oxaloacetate + NADH + H+
MAL + NAD+ -> OA + NADH + H+
Location: mitochondrial matrix
Enzyme or catalyst: Homologues of MDH1 (LOC_OS01G46070.1), L-malate dehydrogenase (NAD+) activity (EC 1.1.1.37)
Where:
  OA = oxaloacetate(2-)
  Homologues of MDH1 (LOC_OS01G46070.1) = any of mMDH2, mMDH1
Next: step 7

Step 7: oxaloacetate + acetyl-CoA + H2O => citrate + CoA-SH
OA + Ac-CoA + H2O -> CIT + CoA-SH
Location: mitochondrial matrix
Enzyme or catalyst: LOC101249011, obsolete citrate (Si)-synthase activity (EC 2.3.3.1)
Where:
  Ac-CoA = acetyl-CoA(4-)
  CIT = citrate(3-)
Follows, from another pathway: pyruvate + CoA-SH + NAD+ => acetyl-CoA + CO2 + NADH + H+ (in Mitochondrial pyruvate metabolism)

Step 8: MAL [mitochondrial matrix]->PYR [mitochondrial matrix]
MAL + NAD+ -> PYR + NADH + H+ + CO2
Location: mitochondrial matrix
Enzyme or catalyst: Malate dehydrogenase (decarboxylating), malate dehydrogenase (decarboxylating) (NAD+) activity (EC 1.1.1.39)
Where:
  PYR = pyruvate
  Malate dehydrogenase (decarboxylating) = any of LOC101246962, LOC101246159

Genes (24): ICDH1, LOC100736507, LOC101243791, LOC101245444, LOC101246159, LOC101246460, LOC101246962, LOC101249011, LOC101252979, LOC101253277, LOC101253647, LOC101256641, LOC101264112, LOC101265278, LOC101268590, LOC543863, LOC543943, LOC544237, SCOA, Solyc02g092730.3, Solyc05g054640.3, alpha-kGDH, mMDH1, mMDH2